One subsystem of AGORA2 Campylobacter jejuni CJM1cam, a genome-scale metabolic model of Campylobacter jejuni CJM1cam, version 2.01: 21 reactions and 15 genes.

- Acetyl-CoA + D-Glucosamine 1-phosphate → N-Acetyl-D-glucosamine 1-phosphate + CoA + H+ in the cytosol. glucosamine-1-phosphate N-acetyltransferase (EC 2.3.1.157), encoded by Campylobacter_jejuni_CJM1cam__.RAST.CDS.776 and Campylobacter_jejuni_CJM1cam__.RAST.CDS.776.
- ATP + Ammonium + Undecaprenyl-diphospho-N-acetylmuramoyl-(N-acetylglucosamine)-L-alanyl-D-glutamyl-L-lysyl-D-alanyl-D-alanine → ADP + H+ + phosphate + Undecaprenyl-diphospho-N-acetylmuramoyl-(N-acetylglucosamine)-L-alanyl-D-glutaminyl-L-lysyl-D-alanyl-D-alanine in the cytosol. glutamine synthetase (uaaAgld) (EC 6.3.1.2), encoded by Campylobacter_jejuni_CJM1cam__.RAST.CDS.669.
- Glycerol 3-phosphate + fa6coa,Iso-C16:0 CoA Isohexadecanoyl-CoA ⇌ 1-hexadecanoyl-sn-glycerol 3-phosphate + CoA in the cytosol. Hexadecanoyl(palmitoyl)-glycerol-3-phosphate O-acyltransferase, encoded by Campylobacter_jejuni_CJM1cam__.RAST.CDS.334 and Campylobacter_jejuni_CJM1cam__.RAST.CDS.306.
- D-Glucosamine 1-phosphate ⇌ D-Glucosamine 6-phosphate in the cytosol. phosphoglucosamine mutase (EC 5.4.2.10), encoded by Campylobacter_jejuni_CJM1cam__.RAST.CDS.336 or Campylobacter_jejuni_CJM1cam__.RAST.CDS.1328.
- Glycerol 3-phosphate + Stearoyl-CoA (n-C18:0CoA) → 1-octadecanoyl-sn-glycerol 3-phosphate + CoA in the cytosol. Stearoyl-glycerol-3-phosphate O-acyltransferase, encoded by Campylobacter_jejuni_CJM1cam__.RAST.CDS.334 and Campylobacter_jejuni_CJM1cam__.RAST.CDS.306.
- Glycerol 3-phosphate + Tetradecanoyl-CoA (n-C14:0CoA) ⇌ 1-tetradecanoyl-sn-glycerol 3-phosphate + CoA in the cytosol. Tetradecanoyl-CoA(myristoyl)-glycerol-3-phosphate O-acyltransferase, encoded by Campylobacter_jejuni_CJM1cam__.RAST.CDS.306 and Campylobacter_jejuni_CJM1cam__.RAST.CDS.334.
- dTDP-4-dehydro-6-deoxy-alpha-D-glucose(2-) → dTDP-4-dehydro-6-deoxy-L-mannose(2-) in the cytosol. DTDP-4-Dehydrorhamnose 3, 5-Epimerase (EC 5.1.3.13), no gene assigned.
- H+ + NADPH + UDP-N-acetyl-3-O-(1-carboxyvinyl)-D-glucosamine → NADP+ + UDP-N-acetylmuramate in the cytosol. UDP-N-acetylenolpyruvoylglucosamine reductase (EC 1.1.1.158), encoded by Campylobacter_jejuni_CJM1cam__.RAST.CDS.1580.
- L-alanine + ATP + UDP-N-acetylmuramate → ADP + H+ + phosphate + UDP-N-acetylmuramoyl-L-alanine in the cytosol. UDP-N-acetylmuramoyl-L-alanine synthetase (EC 6.3.2.8), encoded by Campylobacter_jejuni_CJM1cam__.RAST.CDS.1005.
- ATP + D-Glutamate + UDP-N-acetylmuramoyl-L-alanine → ADP + H+ + phosphate + UDP-N-acetylmuramoyl-L-alanyl-D-glutamate in the cytosol. UDP-N-acetylmuramoyl-L-alanyl-D-glutamate synthetase (EC 6.3.2.9), encoded by Campylobacter_jejuni_CJM1cam__.RAST.CDS.406.
- meso-2,6-Diaminoheptanedioate + ATP + UDP-N-acetylmuramoyl-L-alanyl-D-glutamate → ADP + H+ + phosphate + UDP-N-acetylmuramoyl-L-alanyl-D-gamma-glutamyl-meso-2,6-diaminopimelate in the cytosol. UDP-N-acetylmuramoyl-L-alanyl-D-glutamyl-meso-2,6-diaminopimelate synthetase (EC 6.3.2.13), encoded by Campylobacter_jejuni_CJM1cam__.RAST.CDS.1546.
- D-Alanyl-D-alanine + ATP + UDP-N-acetylmuramoyl-L-alanyl-D-gamma-glutamyl-meso-2,6-diaminopimelate → ADP + H+ + phosphate + UDP-N-acetylmuramoyl-L-alanyl-D-glutamyl-meso-2,6-diaminopimeloyl-D-alanyl-D-alanine in the cytosol. UDP-N-acetylmuramoyl-L-alanyl-D-glutamyl-meso-2,6-diaminopimeloyl-D-alanyl-D-alanine synthetase (EC 6.3.2.15), no gene assigned.
- Undecaprenyl phosphate + UDP-N-acetylmuramoyl-L-alanyl-D-glutamyl-meso-2,6-diaminopimeloyl-D-alanyl-D-alanine → Undecaprenyl-diphospho-N-acetylmuramoyl-L-alanyl-D-glutamyl-meso-2,6-diaminopimeloyl-D-alanyl-D-alanine + UMP in the cytosol. phospho-N-acetylmuramoyl-pentapeptide-transferase (meso-2,6-diaminopimelate) (EC 2.7.8.13), encoded by Campylobacter_jejuni_CJM1cam__.RAST.CDS.407.
- UDP-N-acetyl-alpha-D-glucosamine(2-) + Undecaprenyl-diphospho-N-acetylmuramoyl-L-alanyl-D-glutamyl-meso-2,6-diaminopimeloyl-D-alanyl-D-alanine → H+ + Undecaprenyl-diphospho-N-acetylmuramoyl-(N-acetylglucosamine)-L-ala-D-glu-meso-2,6-diaminopimeloyl-D-ala-D-ala + UDP in the cytosol. UDP-N-acetylglucosamine-N-acetylmuramyl-(pentapeptide)pyrophosphoryl-undecaprenol N-acetylglucosamine transferase (EC 2.4.1.227), encoded by Campylobacter_jejuni_CJM1cam__.RAST.CDS.986.
- ATP + Ammonium + Undecaprenyl-diphospho-N-acetylmuramoyl-(N-acetylglucosamine)-L-ala-D-glu-meso-2,6-diaminopimeloyl-D-ala-D-ala → ADP + H+ + phosphate + Undecaprenyl-diphospho-N-acetylmuramoyl-(N-acetylglucosamine)-L-alanyl-D-glutaminyl-meso-2,6-diaminopimeloyl-D-alanyl-D-alanine in the cytosol. glutamine synthetase (uaagmda) (EC 6.3.1.2), encoded by Campylobacter_jejuni_CJM1cam__.RAST.CDS.669.
- Peptidoglycan polymer (n-1 subunits) + H+ + Undecaprenyl-diphospho-N-acetylmuramoyl-(N-acetylglucosamine)-L-ala-D-glu-meso-2,6-diaminopimeloyl-D-ala-D-ala → Peptidoglycan polymer (n subunits) + CO2 + Undecaprenyl diphosphate in the cytosol. Peptidoglycan subunit synthesis, encoded by Campylobacter_jejuni_CJM1cam__.RAST.CDS.472.
- H2O + Undecaprenyl diphosphate → H+ + phosphate + Undecaprenyl phosphate in the cytosol. undecaprenyl-diphosphatase (EC 3.6.1.27), encoded by Campylobacter_jejuni_CJM1cam__.RAST.CDS.195.
- UDP-N-acetylmuramoyl-L-alanyl-gamma-D-glutamyl-L-lysyl-D-alanyl-D-alanine + Undecaprenyl phosphate → Undecaprenyl-diphospho-N-acetylmuramoyl-L-alanyl-gamma-D-glutamyl-L-lysyl-D-alanyl-D-alanine + UMP in the cytosol. phospho-N-acetylmuramoyl-pentapeptide-transferase (gamma-glutamate) (EC 2.7.8.13), encoded by Campylobacter_jejuni_CJM1cam__.RAST.CDS.407.
- Undecaprenyl-diphospho-N-acetylmuramoyl-L-alanyl-gamma-D-glutamyl-L-lysyl-D-alanyl-D-alanine + UDP-N-acetyl-alpha-D-glucosamine(2-) → H+ + Undecaprenyl-diphospho-N-acetylmuramoyl-(N-acetylglucosamine)-L-alanyl-gamma-D-glutamyl-L-lysyl-D-alanyl-D-alanine + UDP in the cytosol. UDP-N-acetylglucosamine-N-acetylmuramyl-(pentapeptide)pyrophosphoryl-undecaprenol N-acetylglucosamine transferase (EC 2.4.1.227), encoded by Campylobacter_jejuni_CJM1cam__.RAST.CDS.986.
- ATP + Ammonium + Undecaprenyl-diphospho-N-acetylmuramoyl-(N-acetylglucosamine)-L-alanyl-gamma-D-glutamyl-L-lysyl-D-alanyl-D-alanine → ADP + H+ + phosphate + Undecaprenyl-diphospho-N-acetylmuramoyl-(N-acetylglucosamine)-L-alanyl-D-isoglutaminyl-L-lysyl-D-alanyl-D-alanine in the cytosol. glutamine synthetase (uaaGgla) (EC 6.3.1.2), encoded by Campylobacter_jejuni_CJM1cam__.RAST.CDS.669.
- Farnesyl diphosphate + 8 Isopentenyl diphosphate → 8 Diphosphate + Undecaprenyl diphosphate in the cytosol. Undecaprenyl diphosphate synthase (EC 2.5.1.31), encoded by Campylobacter_jejuni_CJM1cam__.RAST.CDS.779.

Subsystem: Cell wall biosynthesis